Organism: Spirodela polyrhiza
Source: MapMan bin assignment (PLAZA 5.0)

Genes assigned to this bin (2):
- Spipo27G0004300
- Spipo3G0082100

MapMan bin: RNA processing > organelle machinery > pre-mRNA splicing > plastidial RNA splicing > group-II intron splicing > basal splicing factor (RH3)
Identifier: 16.11.4.1.1.5
Parent bin: RNA processing > organelle machinery > pre-mRNA splicing > plastidial RNA splicing > group-II intron splicing
